Naphthalene degradation in Schizophyllum commune (strain H4-8 / FGSC 9210)
Subsystem of Path2Models BMID000000140610, a genome-scale metabolic model of Schizophyllum commune (strain H4-8 / FGSC 9210). It holds 1 reaction and 3 genes.
The model assigns no subsystems; reactions are grouped by the KEGG pathway of their KEGG reaction, so a group may be only a fragment of its pathway. Arrows are two-way because the pipeline did not curate directions.

- 2 H(+) + NADH(2-) + salicylate + dioxygen <-> CO(2) + catechol + H2O + NAD(+) in the intracellular. salicylate,NADH:oxygen oxidoreductase (1-hydroxylating, decarboxylating) (EC 1.14.13.1), encoded by SCHCODRAFT_02703927 or SCHCODRAFT_02625836 or SCHCODRAFT_02625416.